Purine nucleoside salvage in Trametes pubescens

Class: Purine metabolism. Proteins placed by automatic annotation (unreviewed entries).

Other members. Genes: TRAPUB_5688 (A0A1M2V7R1)
